Cysteine biosynthesis in Geminocystis herdmanii PCC 6308

Genome GCF_000332235.1 (Cyanobacteriota); 6 of 8 orthologous groups present.

- MET3, Sulfate adenylyltransferase small subunit (COG2046; EC 2.7.7.4): SYN6308_RS19255 (WP_017296092.1, 388 aa)
- CysC, Adenylylsulfate kinase (COG0529; EC 2.7.1.25): SYN6308_RS18855 (WP_026102165.1, 181 aa)
- CysH, Phosphoadenylyl sulfate (PAPS) reductase (COG0175; EC 1.8.4.8): SYN6308_RS01580 (WP_017292675.1, 530 aa), SYN6308_RS07475 (WP_144051504.1, 250 aa), SYN6308_RS14565 (WP_017295185.1, 266 aa)
- CysI, Sulfite reductase beta subunit (hemoprotein) (COG0155; EC 1.8.1.2): SYN6308_RS00520 (WP_017292467.1, 515 aa), SYN6308_RS18570 (WP_202803919.1, 644 aa)
- CysE, Serine acetyltransferase (COG1045; EC 2.3.1.30): SYN6308_RS21875 (WP_017293535.1, 228 aa)
- CysK, Cysteine synthase (COG0031; EC 2.5.1.47): SYN6308_RS17830 (WP_017295809.1, 312 aa), SYN6308_RS19145 (WP_017296070.1, 327 aa)
Not found in this genome: CysN (COG2895), CysJ (COG0369)
